A KEGG organism pathway
Organism: Candidatus Riesia pediculicola (Prokaryotes > Bacteria > Enterobacteria > Riesia)
Genes are placed on KEGG's reference pathway by orthology. The organism may not use every step.

Reaction sequence 1 (genes listed for only part of it)
1) GTP => 2,5-Diamino-6-(5-phospho-D-ribosylamino)pyrimidin-4(3H)-one. GTP + 4 H2O <=> Formate + 2,5-Diamino-6-(5-phospho-D-ribosylamino)pyrimidin-4(3H)-one + 2 Orthophosphate (R00425, EC 3.5.4.25). Catalysed by GTP cyclohydrolase II: ribA (RIEPE_0290).
2) 2,5-Diamino-6-(5-phospho-D-ribosylamino)pyrimidin-4(3H)-one => 5-Amino-6-(5'-phosphoribosylamino)uracil. 2,5-Diamino-6-(5-phospho-D-ribosylamino)pyrimidin-4(3H)-one + H2O <=> 5-Amino-6-(5'-phosphoribosylamino)uracil + Ammonia (R03459, EC 3.5.4.26). Catalysed by diaminohydroxyphosphoribosylaminopyrimidine deaminase / 5-amino-6-(5-phosphoribosylamino)uracil reductase: ribD (RIEPE_0178).
3) 5-Amino-6-(5'-phosphoribosylamino)uracil => 5-Amino-6-(5'-phospho-D-ribitylamino)uracil. 5-Amino-6-(5'-phospho-D-ribitylamino)uracil + NADP+ <=> 5-Amino-6-(5'-phosphoribosylamino)uracil + NADPH + H+ (R03458, EC 1.1.1.193). Catalysed by diaminohydroxyphosphoribosylaminopyrimidine deaminase / 5-amino-6-(5-phosphoribosylamino)uracil reductase: ribD.
4) 5-Amino-6-(5'-phospho-D-ribitylamino)uracil => 5-Amino-6-(1-D-ribitylamino)uracil. Reaction R07280. No gene is listed for this step.
5) New starting compound: D-Ribulose 5-phosphate => L-3,4-Dihydroxybutan-2-one 4-phosphate. D-Ribulose 5-phosphate <=> L-3,4-Dihydroxybutan-2-one 4-phosphate + Formate (R07281, EC 4.1.99.12). Catalysed by 3,4-dihydroxy 2-butanone 4-phosphate synthase: ribB (RIEPE_0380).
6) 5-Amino-6-(1-D-ribitylamino)uracil + L-3,4-Dihydroxybutan-2-one 4-phosphate => 6,7-Dimethyl-8-(D-ribityl)lumazine. 5-Amino-6-(1-D-ribitylamino)uracil + L-3,4-Dihydroxybutan-2-one 4-phosphate <=> 6,7-Dimethyl-8-(D-ribityl)lumazine + 2 H2O + Orthophosphate (R04457, EC 2.5.1.78). Catalysed by 6,7-dimethyl-8-ribityllumazine synthase: ribH (RIEPE_0177).
7) 6,7-Dimethyl-8-(D-ribityl)lumazine => Riboflavin. 2 6,7-Dimethyl-8-(D-ribityl)lumazine <=> Riboflavin + 5-Amino-6-(1-D-ribitylamino)uracil (R00066, EC 2.5.1.9). Catalysed by riboflavin synthase: ribE (RIEPE_0456).
8) Riboflavin => FMN. ATP + Riboflavin <=> ADP + FMN (R00549, EC 2.7.1.26). Catalysed by riboflavin kinase / FMN adenylyltransferase: ribF (RIEPE_0552).
9) FMN => FAD. ATP + FMN <=> Diphosphate + FAD (R00161, EC 2.7.7.2). Catalysed by riboflavin kinase / FMN adenylyltransferase: ribF.

Further reactions
Dimethylallyl phosphate + Reduced FMN => Prenylated FMNH2. Dimethylallyl phosphate + Reduced FMN <=> Prenylated FMNH2 + Orthophosphate (R11225, EC 2.5.1.129). Catalysed by flavin prenyltransferase: RIEPE_0508.

Compounds on the reference map, across all species
FAD; GTP; FMN; D-Ribulose 5-phosphate; Dimethylallyl diphosphate; Riboflavin; Ribitol; Reduced riboflavin; 5-Amino-6-(5'-phosphoribosylamino)uracil; 2,5-Diamino-6-(5-phospho-D-ribosylamino)pyrimidin-4(3H)-one; FADH2; Prenol; Lumichrome; Reduced FMN; Dimethylbenzimidazole; 6,7-Dimethyl-8-(D-ribityl)lumazine; 5-Amino-6-(5'-phospho-D-ribitylamino)uracil; 5-Amino-6-(1-D-ribitylamino)uracil; 7-Hydroxy-6-methyl-8-ribityllumazine; L-3,4-Dihydroxybutan-2-one 4-phosphate; 2-Amino-5-formylamino-6-(5-phospho-D-ribosylamino)pyrimidin-4(3H)-one; 2,5-Diamino-6-(5-phospho-D-ribitylamino)pyrimidin-4(3H)-one; Dimethylallyl phosphate; Prenylated FMNH2

This pathway is Riboflavin metabolism - Candidatus Riesia pediculicola.
KEGG pathway rip00740
Class: Metabolism > Metabolism of cofactors and vitamins

Related pathways
Pentose phosphate pathway; Purine metabolism; Porphyrin metabolism; Terpenoid backbone biosynthesis
